Protoheme biosynthesis in Nocardioides szechwanensis

Class: Porphyrin-containing compound metabolism. Proteins placed by automatic annotation (unreviewed entries).

Member: coproporphyrinogen III oxidase (coproporphyrin-forming) (EC 1.3.3.15). Genes: SAMN05192576_1698 (A0A1G9ZEG0), SAMN05192576_1842 (A0A1G9ZWF8)
  coproporphyrinogen III + 3 O2 = coproporphyrin III + 3 H2O2 [RHEA:43436]
Member: coproporphyrin ferrochelatase (EC 4.99.1.9). Genes: cpfC (SAMN05192576_0898, A0A1G9VYK4)
  Fe-coproporphyrin III + 2 H(+) = coproporphyrin III + Fe(2+) [RHEA:49572]
